One carbon pool by folate - Cyprinodon tularosa (White Sands pupfish)
KEGG pathway ctul00670
Organism: Cyprinodon tularosa (White Sands pupfish) (Eukaryotes > Animals > Fishes > other Teleostei)
Genes are placed on KEGG's reference pathway by orthology. The organism may not use every step.
Class: Metabolism > Metabolism of cofactors and vitamins

C1-unit interconversion, eukaryotes (module M00141, complete in this genome):
1. Tetrahydrofolate <=> 5,10-Methylenetetrahydrofolate. 5,10-Methylenetetrahydrofolate + Glycine + H2O <=> Tetrahydrofolate + L-Serine (R00945, EC 2.1.2.1). Catalysed by glycine hydroxymethyltransferase: 119771275, 119771298, 119789243, shmt2 (119792866), shmt1 (119799534).
2. 5,10-Methylenetetrahydrofolate <=> 5,10-Methenyltetrahydrofolate. 5,10-Methylenetetrahydrofolate + NADP+ <=> 5,10-Methenyltetrahydrofolate + NADPH (R01220, EC 1.5.1.5). Catalysed by methylenetetrahydrofolate dehydrogenase (NADP+) / methenyltetrahydrofolate cyclohydrolase / formyltetrahydrofolate synthetase: mthfd1b (119789559). Alternatively: 5,10-Methylenetetrahydrofolate + NAD+ <=> 5,10-Methenyltetrahydrofolate + NADH (R01218, EC 1.5.1.15). Catalysed by methylenetetrahydrofolate dehydrogenase(NAD+) / 5,10-methenyltetrahydrofolate cyclohydrolase: mthfd2l (119778181), mthfd2 (119790120).
3. 5,10-Methenyltetrahydrofolate <=> 10-Formyltetrahydrofolate. 5,10-Methenyltetrahydrofolate + H2O <=> 10-Formyltetrahydrofolate + H+ (R01655, EC 3.5.4.9). Catalysed by methylenetetrahydrofolate dehydrogenase (NADP+) / methenyltetrahydrofolate cyclohydrolase / formyltetrahydrofolate synthetase: mthfd1b; methylenetetrahydrofolate dehydrogenase(NAD+) / 5,10-methenyltetrahydrofolate cyclohydrolase: mthfd2l, mthfd2.
4. 10-Formyltetrahydrofolate <=> Tetrahydrofolate. Tetrahydrofolate + Formate + ATP <=> ADP + Orthophosphate + 10-Formyltetrahydrofolate (R00943, EC 6.3.4.3). Catalysed by methylenetetrahydrofolate dehydrogenase (NADP+) / methenyltetrahydrofolate cyclohydrolase / formyltetrahydrofolate synthetase: mthfd1b; monofunctional C1-tetrahydrofolate synthase, mitochondrial: mthfd1l (119781255).

Methionine degradation (module M00035, complete in this genome):
1. L-Methionine => S-Adenosyl-L-methionine. Orthophosphate + Diphosphate + S-Adenosyl-L-methionine <=> ATP + L-Methionine + H2O (R00177, EC 2.5.1.6). Catalysed by S-adenosylmethionine synthetase: mat2aa (119771591), mat2al (119784755), mat2b (119785609), mat1a (119788574), mat2ab (119790112).
2. S-Adenosyl-L-methionine => S-Adenosyl-L-homocysteine. S-Adenosyl-L-methionine + DNA cytosine <=> S-Adenosyl-L-homocysteine + 5-Methylcytosine in DNA (R04858, EC 2.1.1.37). Catalysed by DNA (cytosine-5)-methyltransferase 1: dnmt1 (119785317); DNA (cytosine-5)-methyltransferase 3: 119774693, dnmt3ab (119792763).
3. S-Adenosyl-L-homocysteine => L-Homocysteine. S-Adenosyl-L-homocysteine + H2O <=> Adenosine + L-Homocysteine (R00192, EC 3.13.2.1). Catalysed by adenosylhomocysteinase: ahcyl2b (119776231), 119780056, ahcyl1 (119782223), ahcy (119790930), 119792995.
4. L-Serine + L-Homocysteine => L-Cystathionine. L-Serine + L-Homocysteine <=> L-Cystathionine + H2O (R01290, EC 4.2.1.22). Catalysed by cystathionine beta-synthase: cbsb (119786333), 119791185.

Betaine biosynthesis, choline => betaine (module M00555, complete in this genome):
1. Choline => Betaine aldehyde. Choline + Acceptor <=> Betaine aldehyde + Reduced acceptor (R01025, EC 1.1.99.1). Catalysed by choline dehydrogenase: chdh (119789231).
2. Betaine aldehyde => Betaine. Betaine aldehyde + NAD+ + H2O <=> Betaine + NADH + 2 H+ (R02565, EC 1.2.1.8). Catalysed by aldehyde dehydrogenase family 7 member A1: aldh7a1 (119774637). Alternatively: Betaine aldehyde + NADP+ + H2O <=> Betaine + NADPH + 2 H+ (R02566, EC 1.2.1.8). Catalysed by aldehyde dehydrogenase family 7 member A1: aldh7a1.

Betaine metabolism, animals, betaine => glycine (module M00974, complete in this genome):
1. Betaine => N,N-Dimethylglycine. Betaine + L-Homocysteine <=> N,N-Dimethylglycine + L-Methionine (R02821, EC 2.1.1.5). Catalysed by betaine-homocysteine S-methyltransferase: bhmt (119788268), 119798561, 119798562.
2. N,N-Dimethylglycine => Sarcosine. N,N-Dimethylglycine + Tetrahydrofolate + Electron-transferring flavoprotein <=> Sarcosine + 5,10-Methylenetetrahydrofolate + Reduced electron-transferring flavoprotein (R01565, EC 1.5.8.4). Catalysed by dimethylglycine dehydrogenase: dmgdh (119788279).
3. Sarcosine => Glycine. Sarcosine + Tetrahydrofolate + Electron-transferring flavoprotein <=> Glycine + 5,10-Methylenetetrahydrofolate + Reduced electron-transferring flavoprotein (R00611, EC 1.5.8.3). Catalysed by sarcosine dehydrogenase: sardh (119782613).

Further reactions:
* L-Cystathionine => L-Cysteine. L-Cystathionine + H2O <=> L-Cysteine + Ammonia + 2-Oxobutanoate (R01001, EC 4.4.1.1). Catalysed by cystathionine gamma-lyase: cth (119794238).
* 5-Methyltetrahydrofolate <=> Tetrahydrofolate. 5-Methyltetrahydrofolate + L-Homocysteine <=> Tetrahydrofolate + L-Methionine (R00946, EC 2.1.1.13). Catalysed by 5-methyltetrahydrofolate--homocysteine methyltransferase: mtr (119795752).
* Tetrahydrofolate <=> 5,10-Methylenetetrahydrofolate. [Protein]-S8-aminomethyldihydrolipoyllysine + Tetrahydrofolate <=> Dihydrolipoylprotein + 5,10-Methylenetetrahydrofolate + Ammonia (R04125, EC 2.1.2.10). Catalysed by glycine cleavage system T protein (aminomethyltransferase): amt (119789237).
* 5,10-Methylenetetrahydrofolate => 5-Methyltetrahydrofolate. 5-Methyltetrahydrofolate + NADP+ <=> 5,10-Methylenetetrahydrofolate + NADPH + H+ (R01224, EC 1.5.1.53). Catalysed by methylenetetrahydrofolate reductase (NADPH): mthfr (119786289).
* 5,10-Methylenetetrahydrofolate <=> Dihydrofolate. dUMP + 5,10-Methylenetetrahydrofolate <=> Dihydrofolate + dTMP (R02101, EC 2.1.1.45). Catalysed by thymidylate synthase: tyms (119791707).
* Dihydrofolate <=> Tetrahydrofolate. Tetrahydrofolate + NAD+ <=> Dihydrofolate + NADH + H+ (R00936, EC 1.5.1.3). Catalysed by dihydrofolate reductase: dhfr (119795586), zgc:153031 (119796831).
* Dihydrofolate <=> Tetrahydrofolate. Tetrahydrofolate + NADP+ <=> Dihydrofolate + NADPH + H+ (R00939, EC 1.5.1.3). Catalysed by dihydrofolate reductase: dhfr, zgc:153031.
* 5,10-Methenyltetrahydrofolate => Folinic acid. Folinic acid <=> 5,10-Methenyltetrahydrofolate + H2O (R02300, EC 2.1.2.10). Catalysed by glycine cleavage system T protein (aminomethyltransferase): amt.
* Folinic acid => 5,10-Methenyltetrahydrofolate. ATP + Folinic acid + H+ <=> ADP + Orthophosphate + 5,10-Methenyltetrahydrofolate (R02301, EC 6.3.3.2). Catalysed by 5-formyltetrahydrofolate cyclo-ligase: mthfs (119795194).
* 5,10-Methenyltetrahydrofolate <=> 5-Formiminotetrahydrofolate. 5-Formiminotetrahydrofolate + H+ <=> 5,10-Methenyltetrahydrofolate + Ammonia (R02302, EC 4.3.1.4). Catalysed by glutamate formiminotransferase / formiminotetrahydrofolate cyclodeaminase: ftcd (119773794).
* 5-Formiminotetrahydrofolate <=> Tetrahydrofolate. 5-Formiminotetrahydrofolate + L-Glutamate <=> Tetrahydrofolate + N-Formimino-L-glutamate (R02287, EC 2.1.2.5). Catalysed by glutamate formiminotransferase / formiminotetrahydrofolate cyclodeaminase: ftcd.
* 5,10-Methenyltetrahydrofolate => Tetrahydrofolate. 5'-Phosphoribosylglycinamide + 5,10-Methenyltetrahydrofolate + H2O <=> 5'-Phosphoribosyl-N-formylglycinamide + Tetrahydrofolate (R04326, EC 2.1.2.2). Catalysed by phosphoribosylamine--glycine ligase / phosphoribosylglycinamide formyltransferase / phosphoribosylformylglycinamidine cyclo-ligase: gart (119791183).
* Folinic acid => Tetrahydrofolate. Folinic acid + L-Glutamate <=> Tetrahydrofolate + N-Formyl-L-glutamate (R03189, EC 2.1.2.5). Catalysed by glutamate formiminotransferase / formiminotetrahydrofolate cyclodeaminase: ftcd.
* 10-Formyltetrahydrofolate => Tetrahydrofolate. 10-Formyltetrahydrofolate + NADP+ + H2O <=> Tetrahydrofolate + CO2 + NADPH + H+ (R00941, EC 1.5.1.6). Catalysed by formyltetrahydrofolate dehydrogenase: 119772607, aldh1l2 (119775063).
* 10-Formyltetrahydrofolate <=> Tetrahydrofolate. 10-Formyltetrahydrofolate + 5'-Phosphoribosylglycinamide <=> Tetrahydrofolate + 5'-Phosphoribosyl-N-formylglycinamide (R04325, EC 2.1.2.2). Catalysed by phosphoribosylamine--glycine ligase / phosphoribosylglycinamide formyltransferase / phosphoribosylformylglycinamidine cyclo-ligase: gart.
* 10-Formyltetrahydrofolate <=> Tetrahydrofolate. 10-Formyltetrahydrofolate + 1-(5'-Phosphoribosyl)-5-amino-4-imidazolecarboxamide <=> Tetrahydrofolate + 1-(5'-Phosphoribosyl)-5-formamido-4-imidazolecarboxamide (R04560, EC 2.1.2.3). Catalysed by phosphoribosylaminoimidazolecarboxamide formyltransferase / IMP cyclohydrolase: atic (119782332).
* Glycine + S-Adenosyl-L-methionine => Sarcosine + S-Adenosyl-L-homocysteine. S-Adenosyl-L-methionine + Glycine <=> S-Adenosyl-L-homocysteine + Sarcosine (R00367, EC 2.1.1.20). Catalysed by glycine N-methyltransferase: 119781787.
* L-Homocysteine => L-Methionine. S-Methyl-L-methionine + L-Homocysteine <=> 2 L-Methionine (R11063, EC 2.1.1.10). Catalysed by homocysteine S-methyltransferase: zgc:172121 (119795741).
* Folate => Tetrahydrofolate. Tetrahydrofolate + 2 NAD+ <=> Folate + 2 NADH + 2 H+ (R00937, EC 1.5.1.3). Catalysed by dihydrofolate reductase: dhfr, zgc:153031.
* Folate => Tetrahydrofolate. Tetrahydrofolate + 2 NADP+ <=> Folate + 2 NADPH + 2 H+ (R00940, EC 1.5.1.3). Catalysed by dihydrofolate reductase: dhfr, zgc:153031.
* Folate <=> Dihydrofolate. Dihydrofolate + NAD+ <=> Folate + NADH + H+ (R02235, EC 1.5.1.3). Catalysed by dihydrofolate reductase: dhfr, zgc:153031.
* Folate <=> Dihydrofolate. Dihydrofolate + NADP+ <=> Folate + NADPH + H+ (R02236, EC 1.5.1.3). Catalysed by dihydrofolate reductase: dhfr, zgc:153031.

Other genes on the map:
* gldc (119792849): glycine dehydrogenase (decarboxylating), mitochondrial [K00281; EC 1.4.4.2]
* dldh (119780447): dihydrolipoyl dehydrogenase, mitochondrial [K00382; EC 1.8.1.4]
* 119772496: glycine cleavage system H protein [K02437]
* gcshb (119792179): glycine cleavage system H protein [K02437]

Modules complete in this genome:
* Methionine degradation (M00035)
* C1-unit interconversion, eukaryotes (M00141)
* Cysteine biosynthesis, homocysteine + serine => cysteine (M00338)
* Betaine biosynthesis, choline => betaine (M00555)
* Glycine cleavage system (M00621)
* Betaine metabolism, animals, betaine => glycine (M00974)
